CTP biosynthesis via salvage pathway in Actinidia rufa

Class: Pyrimidine metabolism. Proteins placed by automatic annotation (unreviewed entries).

Sub-pathway: CTP from cytidine
Step 1 of 3: uridine/cytidine kinase (EC 2.7.1.48). Genes: Acr_23g0010760 (A0A7J0GPH7)
  uridine + ATP = UMP + ADP + H(+) [RHEA:16825]
  cytidine + ATP = CMP + ADP + H(+) [RHEA:24674]
